L-proline biosynthesis in Palleronia salina

Class: Amino-acid biosynthesis. Proteins placed by automatic annotation (unreviewed entries).

Sub-pathway: L-glutamate 5-semialdehyde from L-glutamate
Step 1 of 2: glutamate 5-kinase (EC 2.7.2.11). Genes: proB (SAMN04488012_101421, A0A1M6BAS7)
  L-glutamate + ATP = L-glutamyl 5-phosphate + ADP [RHEA:14877]
Step 2 of 2: glutamate-5-semialdehyde dehydrogenase (EC 1.2.1.41). Genes: proA (SAMN04488012_101420, A0A1M6BB78)
  L-glutamate 5-semialdehyde + phosphate + NADP(+) = L-glutamyl 5-phosphate + NADPH + H(+) [RHEA:19541]

Sub-pathway: L-proline from L-glutamate 5-semialdehyde
Step 1 of 1: pyrroline-5-carboxylate reductase (EC 1.5.1.2). Genes: proC (SAMN04488012_11520, A0A1M6LDR3)
  L-proline + NAD(+) = (S)-1-pyrroline-5-carboxylate + NADH + 2 H(+) [RHEA:14105]
  L-proline + NADP(+) = (S)-1-pyrroline-5-carboxylate + NADPH + 2 H(+) [RHEA:14109]
